Organism: Desulfonispora thiosulfatigenes DSM 11270. Proteins placed by automatic annotation (unreviewed entries).

Sub-pathway: S-adenosyl-L-methionine from L-methionine
Step 1 of 1: methionine adenosyltransferase (EC 2.5.1.6). Genes: metK (SAMN00017405_0024, A0A1W1VJ13)
  L-methionine + ATP + H2O = S-adenosyl-L-methionine + phosphate + diphosphate [RHEA:21080]

Pathway: S-adenosyl-L-methionine biosynthesis (amino-acid biosynthesis) in Desulfonispora thiosulfatigenes DSM 11270.
